Organism: Camelus ferus. Proteins placed by automatic annotation (unreviewed entries).

Sub-pathway: L-arginine from L-ornithine and carbamoyl phosphate
Step 2 of 3: argininosuccinate synthase (EC 6.3.4.5). Genes: ASS1 (A0A8B8SXJ9)
  L-citrulline + L-aspartate + ATP = 2-(N(omega)-L-arginino)succinate + AMP + diphosphate + H(+) [RHEA:10932]
Step 3 of 3: argininosuccinate lyase (EC 4.3.2.1). Genes: ASL (A0A8B8RGL9)
  2-(N(omega)-L-arginino)succinate = fumarate + L-arginine [RHEA:24020]

Pathway: L-arginine biosynthesis (amino-acid biosynthesis) in Camelus ferus.
